MapMan bin: Lipid metabolism > glycerolipid biosynthesis > diacylglycerol > phosphatidate phosphatase (LPP-gamma)
Species: Olea europaea
Database: MapMan bin assignment (PLAZA 5.0)
Identifier: 5.2.2.3
Parent bin: Lipid metabolism > glycerolipid biosynthesis > diacylglycerol

Genes assigned to this bin (2):
- Oeu060090.1
- Oeu029419.1
